Pathway: Two-component system - Virgibacillus phasianinus
KEGG pathway vil02020
Organism: Virgibacillus phasianinus (Prokaryotes > Bacteria > Bacilli > Virgibacillus)
The steps and any description are KEGG's general ones. This genome's genes are matched to them by orthology.
Class: Environmental Information Processing > Signal transduction

## Interactions and regulation (reference wiring, genes placed by orthology)
- Key: -> activation, -| inhibition, => induced expression, =| repressed expression, --- binding, -+- dissociation, ..> indirect effect, -/- lost interaction, ... state change.
- Orthophosphate is linked to CFK37_12980 [phoR] (relation type not given)
- CFK37_12980 [phoR] -> CFK37_12975 [phoB1]/CFK37_18665 [phoB1] (phosphorylation)
- CFK37_12975 [phoB1]/CFK37_18665 [phoB1] => CFK37_02535 [ALP]; CFK37_17410 [phoD]
- CFK37_03390 [cssR] => CFK37_16585 [degP]/CFK37_01145 [degP]
- CFK37_11475 [degS] -> CFK37_11480 [degU] (phosphorylation)
- Bacitracin/Ramoplanin A2/Vancomycin is linked to CFK37_11840 [liaS]/CFK37_00845 [liaS] (relation type not given)
- CFK37_11840 [liaS]/CFK37_00845 [liaS] -> CFK37_11845 [liaR]/CFK37_00840 [liaR] (phosphorylation)
- CFK37_11845 [liaR]/CFK37_00840 [liaR] => CFK37_11825 [liaI]; CFK37_11830 [liaH]; CFK37_07040 [liaG]; CFK37_11840 [liaS]/CFK37_00845 [liaS]; CFK37_11845 [liaR]/CFK37_00840 [liaR]
- CFK37_07015 [desK] -> CFK37_07020 [desR] (phosphorylation)
- CFK37_07020 [desR] => CFK37_07010 [FAD6]
- Oxygen is linked to CFK37_14665 [resE] (relation type not given)
- CFK37_14665 [resE] -> CFK37_03690 [resD]/CFK37_14660 [resD] (phosphorylation)
- CFK37_03690 [resD]/CFK37_14660 [resD] => CFK37_16345 [COX15]
- CFK37_06310 [vicK] -> CFK37_06305 [vicR] (phosphorylation)
- Bacitracin is linked to CFK37_19535 [bceS] (relation type not given)
- CFK37_19535 [bceS] -> CFK37_19540 [bceR] (phosphorylation)
- CFK37_19540 [bceR] => CFK37_19530 [bceA]; CFK37_19525 [bceB]
- rpoN => CFK37_12845 [pilA]
- CFK37_03285 [arlS] -> CFK37_03290 [arlR] (phosphorylation)
- CFK37_15365 [kinA] -> CFK37_07750 [spo0F] (phosphorylation)
- CFK37_07750 [spo0F] -> CFK37_13425 [spo0B] (phosphorylation)
- CFK37_13425 [spo0B] -> spo0A (phosphorylation)
- Magnesium cation/Citrate is linked to CFK37_11055 [citS] (relation type not given)
- CFK37_11055 [citS] -> CFK37_11060 [citT] (phosphorylation)
- (S)-Malate is linked to CFK37_10410 [yufL] (relation type not given)
- CFK37_10410 [yufL] -> CFK37_10405 [malR]
- CFK37_10405 [malR] => CFK37_12915 [ME2]; CFK37_10400 [maeN]
- CFK37_01645 [lytS]/CFK37_10180 [lytS] -> CFK37_01640 [lytT]/CFK37_10175 [lytT] (phosphorylation)
- CFK37_09075 [yesM]/CFK37_10270 [yesM] -> CFK37_10275 [yesN]/CFK37_09080 [yesN]/CFK37_08570 [yesN] (phosphorylation)

## Genes
- CFK37_12980: PAS domain-containing sensor histidine kinase [K07636; EC 2.7.13.3]
- CFK37_12975: DNA-binding response regulator [K07658]
- CFK37_18665: DNA-binding response regulator [K07658]
- CFK37_02535: alkaline phosphatase [K01077; EC 3.1.3.1]
- CFK37_17410: alkaline phosphatase [K01113; EC 3.1.3.1]
- CFK37_14020: phosphate-binding protein [K02040]
- CFK37_03390: DNA-binding response regulator [K07770]
- CFK37_16585: serine protease [K04771; EC 3.4.21.107]
- CFK37_01145: serine protease [K04771; EC 3.4.21.107]
- CFK37_11075: transporter [K07793]
- CFK37_10090: hypothetical protein [K07793]
- CFK37_11070: tripartite tricarboxylate transporter TctB family protein [K07794]
- CFK37_08275: hypothetical protein [K07794]
- CFK37_08270: hypothetical protein [K07795]
- CFK37_14665: PAS domain-containing sensor histidine kinase [K07651; EC 2.7.13.3]
- CFK37_03690: DNA-binding response regulator [K07775]
- CFK37_14660: DNA-binding response regulator [K07775]
- CFK37_16345: heme A synthase [K02259; EC 1.17.99.9]
- CFK37_06310: cell wall metabolism sensor histidine kinase WalK [K07652; EC 2.7.13.3]
- CFK37_06305: DNA-binding response regulator [K07668]
- CFK37_06140: chromosomal replication initiation protein DnaA [K02313]
- CFK37_19535: histidine kinase [K11629; EC 2.7.13.3]
- CFK37_19540: DNA-binding response regulator [K11630]
- CFK37_19530: bacitracin ABC transporter ATP-binding protein [K11631]
- CFK37_19525: cell division protein FtsX [K11632]
- CFK37_01960: sensor histidine kinase [K11633; EC 2.7.13.3]
- CFK37_04275: carboxypeptidase [K07260; EC 3.4.17.14]
- CFK37_03285: two-component sensor histidine kinase [K18940; EC 2.7.13.3]
- CFK37_03290: DNA-binding response regulator [K18941]
- CFK37_15365: PAS domain-containing sensor histidine kinase [K02491; EC 2.7.13.3]
- CFK37_12320: kinase [K06347]
- CFK37_07750: response regulator [K02490]
- CFK37_13425: hypothetical protein [K06375; EC 2.7.-.-]
- spo0A (CFK37_14365): sporulation transcription factor Spo0A [K07699]
- CFK37_11055: hypothetical protein [K11637; EC 2.7.13.3]
- CFK37_11060: DNA-binding response regulator [K11638]
- CFK37_10410: two-component system sensor histidine kinase DcuS [K11614; EC 2.7.13.3]
- CFK37_10405: two-component system response regulator DcuR [K11615]
- CFK37_12915: NAD-dependent malic enzyme [K00027; EC 1.1.1.38]
- CFK37_10400: citrate:sodium symporter [K11616]
- CFK37_01645: sensor histidine kinase [K07704; EC 2.7.13.3]
- CFK37_10180: sensor histidine kinase [K07704; EC 2.7.13.3]
- CFK37_01640: DNA-binding response regulator [K07705]
- CFK37_10175: DNA-binding response regulator [K07705]
- CFK37_10990: nitrate reductase subunit alpha [K00370; EC 1.7.5.1, 1.7.99.-]
- narH (CFK37_10995): nitrate reductase subunit beta [K00371; EC 1.7.5.1, 1.7.99.-]
- narI (CFK37_11005): respiratory nitrate reductase subunit gamma [K00374; EC 1.7.5.1, 1.7.99.-]
- narJ (CFK37_11000): nitrate reductase molybdenum cofactor assembly chaperone [K00373]
- CFK37_11475: histidine kinase [K07777; EC 2.7.13.3]
- CFK37_11480: DNA-binding response regulator [K07692]
- CFK37_07015: sensor histidine kinase [K07778; EC 2.7.13.3]
- CFK37_07020: DNA-binding response regulator [K07693]
- CFK37_07010: fatty acid desaturase [K10255; EC 1.14.19.23, 1.14.19.45]
- CFK37_11840: two-component sensor histidine kinase [K11617; EC 2.7.13.3]
- CFK37_00845: sensor histidine kinase [K11617; EC 2.7.13.3]
- CFK37_11845: DNA-binding response regulator [K11618]
- CFK37_00840: DNA-binding response regulator [K11618]
- CFK37_11825: flagellar basal body rod protein [K11619]
- CFK37_11830: modulator protein [K11620]
- CFK37_07040: hypothetical protein [K11621]
- CFK37_11835: hypothetical protein [K11622]
- CFK37_00850: hypothetical protein [K11622]
- CFK37_06460: Flp family type IVb pilin [K02651]
- cpaB (CFK37_06480): Flp pilus assembly protein CpaB [K02279]
- CFK37_06485: hypothetical protein [K02282]
- CFK37_12140: pilus assembly protein [K02283; EC 7.4.2.8]
- CFK37_06490: type II secretion system protein E [K02283; EC 7.4.2.8]
- CFK37_12145: pilus assembly protein TadB [K12510]
- CFK37_06495: hypothetical protein [K12510]
- CFK37_12150: hypothetical protein [K12511]
- CFK37_06505: pilus assembly protein TadC [K12511]
- glnA (CFK37_15420): type I glutamate--ammonia ligase [K01915; EC 6.3.1.2]
- CFK37_11170: short-chain fatty acid transporter [K02106]
- CFK37_07705: acetyl-CoA acetyltransferase [K00626; EC 2.3.1.9]
- CFK37_11295: acetyl-CoA acetyltransferase [K00626; EC 2.3.1.9]
- rpoN (CFK37_10490): RNA polymerase sigma-54 factor [K03092]
- CFK37_12845: prepilin-type cleavage/methylation domain-containing protein [K02650]
- glsA (CFK37_02250): glutaminase A [K01425; EC 3.5.1.2]
- CFK37_09075: histidine kinase [K07718; EC 2.7.13.3]
- CFK37_10270: hypothetical protein [K07718; EC 2.7.13.3]
- CFK37_10275: hypothetical protein [K07720]
- CFK37_09080: DNA-binding response regulator [K07720]
- CFK37_08570: AraC family transcriptional regulator [K07720]
- CFK37_07845: UDP-N-acetylglucosamine 2-epimerase (non-hydrolyzing) [K01791; EC 5.1.3.14]
